EMBL GEMs Pseudaminobacter salicylatoxidans KCT001: Membrane bioenergetics
Organism: Pseudaminobacter salicylatoxidans KCT001
3 reactions and 1 gene.
The model file names no subsystems; reactions are grouped by the subsystem or pathway that their identifiers have in BiGG, VMH, KEGG or MetaCyc, so a group may be only a fragment of its pathway.

- FMN + H+ + Nicotinamide adenine dinucleotide phosphate - reduced -> Nicotinamide adenine dinucleotide phosphate + Flavin mononucleotide reduced in the cytosol. FMN reductase  NADPH dependent, no gene assigned.
- 4 H+ [cytosol] + 0.5 O2 [cytosol] + Menaquinol 7 [cytosol] -> H2O [cytosol] + 4 H+ [extracellular space] + Menaquinone 7 [cytosol]. Menauinol oxidase  72 protons, no gene assigned.
- H+ + Nicotinamide adenine dinucleotide - reduced + Menaquinone 7 -> Nicotinamide adenine dinucleotide + Menaquinol 7 in the cytosol. NADH dehydrogenase  Menaquinone 7  no proton, encoded by WP_019173785.1.